Vitamin B2 metabolism in Serratia fonticola RB 25
Subsystem of AGORA2 Serratia fonticola RB 25, a genome-scale metabolic model of Serratia fonticola RB 25, version 2.01. It holds 13 reactions and 11 genes.

- D-ribulose 5-phosphate(2-) -> 3,4-dihydroxy-2-butanone 4-phosphate + Formate + proton in the cytosol. 3,4-Dihydroxy-2-butanone-4-phosphate synthase (EC 4.1.99.12), encoded by g.214943.CDS.1435 and g.214943.CDS.288.
- 4-(1-D-Ribitylamino)-5-aminouracil + 3,4-dihydroxy-2-butanone 4-phosphate -> 6,7-Dimethyl-8-(1-D-ribityl)lumazine + 2 Water + hydrogenphosphate in the cytosol. riboflavin synthase (EC 2.5.1.9), encoded by g.214943.CDS.3453.
- 2 6,7-Dimethyl-8-(1-D-ribityl)lumazine -> 4-(1-D-Ribitylamino)-5-aminouracil + Riboflavin in the cytosol. riboflavin synthase (EC 2.5.1.9), encoded by g.214943.CDS.4673.
- ATP + Riboflavin -> ADP + FMN + proton in the cytosol. Riboflavin Kinase (EC 2.7.1.26), encoded by g.214943.CDS.3471 and g.214943.CDS.3471.
- ATP + FMN + proton -> Flavin adenine dinucleotide oxidized + Diphosphate in the cytosol. FMN Adenylyltransferase (EC 2.7.7.2), encoded by g.214943.CDS.3471 and g.214943.CDS.3471.
- FMN + proton + Nicotinamide adenine dinucleotide - reduced -> Reduced FMN + Nicotinamide adenine dinucleotide in the cytosol. FMN reductase (EC 1.5.1.29), encoded by g.214943.CDS.4847.
- 4 Fe2+ + 4 proton + O2 -> 4 Fe3+ + 2 Water in the cytosol. Ferroxidase (EC 1.16.3.1), encoded by g.214943.CDS.306.
- GTP + 3 Water -> 2,5-Diamino-6-hydroxy-4-(5-phosphoribosylamino)-pyrimidine + Formate + 2 proton + Diphosphate in the cytosol. GTP cyclohydrolase II (EC 3.5.4.25), encoded by g.214943.CDS.288.
- 2,5-Diamino-6-hydroxy-4-(5-phosphoribosylamino)-pyrimidine + Water + proton -> 5-Amino-6-(5-phosphoribosylamino)uracil + Ammonium in the cytosol. diaminohydroxyphosphoribosylaminopyrimidine deaminase (EC 3.5.4.26), encoded by g.214943.CDS.3176 and g.214943.CDS.3176.
- 5-Amino-6-(5-phosphoribosylamino)uracil + proton + Nicotinamide adenine dinucleotide phosphate - reduced -> 5-Amino-6-(5-phosphoribitylamino)uracil + Nicotinamide adenine dinucleotide phosphate in the cytosol. 5-amino-6-(5-phosphoribosylamino)uracil reductase (EC 1.1.1.193), encoded by g.214943.CDS.3176 or g.214943.CDS.3176.
- 5-Amino-6-(5-phosphoribitylamino)uracil + Water -> 4-(1-D-Ribitylamino)-5-aminouracil + hydrogenphosphate in the cytosol. pyrimidine phosphatase (EC 3.1.3.-), no gene assigned.
- ATP + GTP -> AMP + Guanosine 3-diphosphate 5-triphosphate + proton in the cytosol. GTP diphosphokinase (EC 2.7.6.5), encoded by g.214943.CDS.3223 or g.214943.CDS.2695.
- Water + NMN -> hydrogenphosphate + N-Ribosylnicotinamide in the cytosol. 5-Nucleotidase (dTMP) (EC 3.1.3.35, 3.1.3.5, 3.1.3.89), encoded by g.214943.CDS.3343.

Genes: g.214943.CDS.3176, g.214943.CDS.1435, g.214943.CDS.288, g.214943.CDS.306, g.214943.CDS.3471, g.214943.CDS.4847, g.214943.CDS.3223, g.214943.CDS.2695, g.214943.CDS.3343, g.214943.CDS.3453, g.214943.CDS.4673